# Pyrimidine metabolism - Methylocystis iwaonis
KEGG pathway miwa00240
Organism: Methylocystis iwaonis (Prokaryotes > Bacteria > Alphaproteobacteria > Methylocystis)
Genes are placed on KEGG's reference pathway by orthology. The organism may not use every step.
Class: Metabolism > Nucleotide metabolism

Pyrimidine ribonucleotide biosynthesis, UMP => UDP/UTP,CDP/CTP (module M00052, complete in this genome):
Step 1: UMP <=> UDP. ATP + UMP <=> ADP + UDP (R00158, EC 2.7.4.22). Catalysed by uridylate kinase: pyrH (SS37A_26930).
Step 2: UDP <=> UTP. ATP + UDP <=> ADP + UTP (R00156, EC 2.7.4.6). Catalysed by nucleoside-diphosphate kinase: ndk (SS37A_17700).
Step 3: UTP => CTP. ATP + UTP + Ammonia <=> ADP + Orthophosphate + CTP (R00571, EC 6.3.4.2). Catalysed by CTP synthase: pyrG (SS37A_32410). Alternatively: ATP + UTP + L-Glutamine + H2O <=> ADP + Orthophosphate + CTP + L-Glutamate (R00573, EC 6.3.4.2). Catalysed by CTP synthase: pyrG.
Step 4: CTP <=> CDP. ATP + CDP <=> ADP + CTP (R00570, EC 2.7.4.6). Catalysed by nucleoside-diphosphate kinase: ndk.

De novo pyrimidine biosynthesis, glutamine (+ PRPP) => UMP (module M00051, partly present):
Step 1: L-Glutamine => Carbamoyl phosphate. 2 ATP + L-Glutamine + HCO3- + H2O <=> 2 ADP + Orthophosphate + L-Glutamate + Carbamoyl phosphate (R00575, EC 6.3.5.5). Catalysed by carbamoyl-phosphate synthase large subunit: carB (SS37A_15110); carbamoyl-phosphate synthase small subunit: carA (SS37A_11430).
Step 2: Carbamoyl phosphate => N-Carbamoyl-L-aspartate. Carbamoyl phosphate + L-Aspartate <=> Orthophosphate + N-Carbamoyl-L-aspartate (R01397, EC 2.1.3.2). Catalysed by aspartate carbamoyltransferase catalytic subunit: pyrB (SS37A_18680).
Step 3: N-Carbamoyl-L-aspartate <=> (S)-Dihydroorotate. (S)-Dihydroorotate + H2O <=> N-Carbamoyl-L-aspartate (R01993, EC 3.5.2.3). Catalysed by dihydroorotase: pyrC (SS37A_19050).
Step 4: (S)-Dihydroorotate <=> Orotate. (S)-Dihydroorotate + Quinone <=> Orotate + Hydroquinone (R01868, EC 1.3.5.2). Catalysed by dihydroorotate dehydrogenase: pyrD (SS37A_28030).
Step 5: Orotate + 5-Phospho-alpha-D-ribose 1-diphosphate <=> Orotidine 5'-phosphate. Orotidine 5'-phosphate + Diphosphate <=> Orotate + 5-Phospho-alpha-D-ribose 1-diphosphate (R01870, EC 2.4.2.10). Catalysed by orotate phosphoribosyltransferase: pyrE (SS37A_19190).
Step 6: Orotidine 5'-phosphate => UMP. Orotidine 5'-phosphate <=> UMP + CO2 (R00965, EC 4.1.1.23). Catalysed by orotidine-5'-phosphate decarboxylase: pyrF (SS37A_09890).

Pyrimidine deoxyribonucleotide biosynthesis, UDP => dTTP (module M00938, partly present):
Step 1: UDP => dUDP. dUDP + Thioredoxin disulfide + H2O <=> Thioredoxin + UDP (R02018, EC 1.17.4.1). Catalysed by ribonucleoside-diphosphate reductase alpha chain: nrdJ (SS37A_16410).
Step 2: dUDP <=> dUTP. ATP + dUDP <=> ADP + dUTP (R02331, EC 2.7.4.6). Catalysed by nucleoside-diphosphate kinase: ndk.
Step 3: dUTP => dUMP. dUTP + H2O <=> dUMP + Diphosphate (R02100, EC 3.6.1.23). Catalysed by dUTP diphosphatase: dut (SS37A_27500).
Step 4: dUMP => dTMP. dUMP + 5,10-Methylenetetrahydrofolate <=> Dihydrofolate + dTMP (R02101, EC 2.1.1.45). Catalysed by thymidylate synthase: thyA (SS37A_13350).
Step 5: dTMP => dTDP. ATP + dTMP <=> ADP + dTDP (R02094, EC 2.7.4.9). Catalysed by dTMP kinase: tmk (SS37A_20790).
Step 6: dTDP <=> dTTP. ATP + dTDP <=> ADP + dTTP (R02093, EC 2.7.4.6). Catalysed by nucleoside-diphosphate kinase: ndk.

Deoxyribonucleotide biosynthesis, ADP/GDP/CDP/UDP => dATP/dGTP/dCTP/dUTP (module M00053, partly present):
Step 1: ADP => dADP. dADP + Thioredoxin disulfide + H2O <=> Thioredoxin + ADP (R02017, EC 1.17.4.1). Catalysed by ribonucleoside-diphosphate reductase alpha chain: nrdJ.
Step 2: dADP => dATP. ATP + dADP <=> ADP + dATP (R01137, EC 2.7.4.6). Catalysed by nucleoside-diphosphate kinase: ndk.
Step 3: New starting compound: GDP => dGDP. dGDP + Thioredoxin disulfide + H2O <=> GDP + Thioredoxin (R02019, EC 1.17.4.1). Catalysed by ribonucleoside-diphosphate reductase alpha chain: nrdJ.
Step 4: dGDP => dGTP. ATP + dGDP <=> ADP + dGTP (R01857, EC 2.7.4.6). Catalysed by nucleoside-diphosphate kinase: ndk.
Step 5: New starting compound: CDP => dCDP. dCDP + Thioredoxin disulfide + H2O <=> Thioredoxin + CDP (R02024, EC 1.17.4.1). Catalysed by ribonucleoside-diphosphate reductase alpha chain: nrdJ.
Step 6: dCDP <=> dCTP. ATP + dCDP <=> ADP + dCTP (R02326, EC 2.7.4.6). Catalysed by nucleoside-diphosphate kinase: ndk.
Step 7: New starting compound: UDP => dUDP. Reaction R02018 (nrdJ), as in step 1 of module M00938.
Step 8: dUDP <=> dUTP. Reaction R02331 (ndk), as in step 2 of module M00938.

Further reactions:
* 3-Oxopropanoate => 3-Hydroxypropanoate. 3-Hydroxypropanoate + NADP+ <=> 3-Oxopropanoate + NADPH + H+ (R09289, EC 1.1.1.-). Catalysed by 3-hydroxypropanoate dehydrogenase: SS37A_21000.
* UMP => Uridine. UMP + H2O <=> Uridine + Orthophosphate (R00963, EC 3.1.3.5). Catalysed by 5'-nucleotidase: SS37A_15440; 5'/3'-nucleotidase: surE (SS37A_16230).
* dUMP => dUDP. ATP + dUMP <=> ADP + dUDP (R02098, EC 2.7.4.9). Catalysed by dTMP kinase: tmk.
* dUMP => Deoxyuridine. dUMP + H2O <=> Deoxyuridine + Orthophosphate (R02102, EC 3.1.3.5, 3.1.3.89). Catalysed by 5'-nucleotidase: SS37A_15440; 5'/3'-nucleotidase: surE; 5'-nucleotidase: SS37A_08560.
* dTMP => Thymidine. dTMP + H2O <=> Thymidine + Orthophosphate (R01569, EC 3.1.3.5, 3.1.3.89). Catalysed by 5'-nucleotidase: SS37A_15440; 5'/3'-nucleotidase: surE; 5'-nucleotidase: SS37A_08560.
* dTTP => dTMP. dTTP + H2O <=> dTMP + Diphosphate (R11323, EC 3.6.1.9, 3.6.1.-). Catalysed by nucleoside triphosphate diphosphatase: mazG (SS37A_19990); nucleoside triphosphate pyrophosphatase: SS37A_02060, SS37A_21910.
* UTP => UMP. UTP + H2O <=> UMP + Diphosphate (R00662, EC 3.6.1.9, 3.6.1.-). Catalysed by nucleoside triphosphate diphosphatase: mazG; nucleoside triphosphate pyrophosphatase: SS37A_02060, SS37A_21910.
* CTP => CMP. CTP + H2O <=> CMP + Diphosphate (R00515, EC 3.6.1.9, 3.6.1.-). Catalysed by nucleoside triphosphate diphosphatase: mazG; nucleoside triphosphate pyrophosphatase: SS37A_02060, SS37A_21910.
* Cytosine => Uracil. Cytosine + H2O <=> Uracil + Ammonia (R00974, EC 3.5.4.1). Catalysed by cytosine/creatinine deaminase: SS37A_21750.
* CMP => Cytidine. CMP + H2O <=> Cytidine + Orthophosphate (R00511, EC 3.1.3.5). Catalysed by 5'-nucleotidase: SS37A_15440; 5'/3'-nucleotidase: surE.
* CMP <=> CDP. ATP + CMP <=> ADP + CDP (R00512, EC 2.7.4.25). Catalysed by CMP/dCMP kinase: cmk (SS37A_27200).
* dCMP => Deoxycytidine. dCMP + H2O <=> Deoxycytidine + Orthophosphate (R01664, EC 3.1.3.5, 3.1.3.89). Catalysed by 5'-nucleotidase: SS37A_15440; 5'/3'-nucleotidase: surE; 5'-nucleotidase: SS37A_08560.
* dCMP <=> dCDP. ATP + dCMP <=> ADP + dCDP (R01665, EC 2.7.4.25). Catalysed by CMP/dCMP kinase: cmk.
* 2'-Deoxy-5-hydroxymethylcytidine-5'-diphosphate => 2'-Deoxy-5-hydroxymethylcytidine-5'-triphosphate. 2'-Deoxy-5-hydroxymethylcytidine-5'-diphosphate + ATP <=> 2'-Deoxy-5-hydroxymethylcytidine-5'-triphosphate + ADP (R00139, EC 2.7.4.6). Catalysed by nucleoside-diphosphate kinase: ndk.
* dCTP => dUTP. dCTP + H2O <=> dUTP + Ammonia (R02325, EC 3.5.4.13). Catalysed by dCTP deaminase: SS37A_27250.
* 5-Methylcytosine => Thymine. 5-Methylcytosine + H2O <=> Thymine + Ammonia (R01411, EC 3.5.4.1). Catalysed by cytosine/creatinine deaminase: SS37A_21750.
* 2',3'-Cyclic UMP => 3'-UMP. 2',3'-Cyclic UMP + H2O <=> 3'-UMP (R03538, EC 3.1.4.16). Catalysed by 2',3'-cyclic-nucleotide 2'-phosphodiesterase: SS37A_24630.
* 3'-UMP => Uridine. 3'-UMP + H2O <=> Uridine + Orthophosphate (R01877, EC 3.1.3.6). Catalysed by 5'/3'-nucleotidase: surE.
* 2',3'-Cyclic CMP => 3'-CMP. 2',3'-Cyclic CMP + H2O <=> 3'-CMP (R03929, EC 3.1.4.16). Catalysed by 2',3'-cyclic-nucleotide 2'-phosphodiesterase: SS37A_24630.
* 3'-CMP => Cytidine. 3'-CMP + H2O <=> Cytidine + Orthophosphate (R02370, EC 3.1.3.6). Catalysed by 5'/3'-nucleotidase: surE.

Modules complete in this genome:
* Pyrimidine ribonucleotide biosynthesis, UMP => UDP/UTP,CDP/CTP (M00052)
